Organism: Oropetium thomaeum
Source: MapMan bin assignment (PLAZA 5.0)

Component RAD9 (1):
Ot_Chr4_gn35007

Component RAD1-LIKE (1):
Ot_Chr10_g16997

Component HUS1 (1):
Ot_Chr6_g12172

MapMan bin: DNA damage response > DNA damage sensing and signalling > DNA damage checkpoint activation > 9-1-1 DNA damage sensor complex
Identifier: 14.1.3.2
Parent bin: DNA damage response > DNA damage sensing and signalling > DNA damage checkpoint activation
Child terms with annotated genes: DNA damage response > DNA damage sensing and signalling > DNA damage checkpoint activation > 9-1-1 DNA damage sensor complex > component RAD9 (1); DNA damage response > DNA damage sensing and signalling > DNA damage checkpoint activation > 9-1-1 DNA damage sensor complex > component RAD1-LIKE (1); DNA damage response > DNA damage sensing and signalling > DNA damage checkpoint activation > 9-1-1 DNA damage sensor complex > component HUS1 (1)
